Organism: Carica papaya
Source: MapMan bin assignment (PLAZA 5.0)

Polypeptide (2):
Cpa.g.sc4.154, Cpa.g.sc9.59

Receptor (1):
Cpa.g.sc107.30

MapMan bin: Phytohormone action > signalling peptides > NCRP (non-cysteine-rich-peptide) category > TDL-peptide activity
Identifier: 11.10.1.7
Parent bin: Phytohormone action > signalling peptides > NCRP (non-cysteine-rich-peptide) category
Child terms with annotated genes: Phytohormone action > signalling peptides > NCRP (non-cysteine-rich-peptide) category > TDL-peptide activity > TDL-precursor polypeptide (2); Phytohormone action > signalling peptides > NCRP (non-cysteine-rich-peptide) category > TDL-peptide activity > TDL-peptide receptor (EMS1/MSP1) (1)
